A KEGG organism pathway
Organism: Aliarcobacter trophiarum (Prokaryotes > Bacteria > Campylobacterota > Aliarcobacter)
Genes are placed on KEGG's reference pathway by orthology. The organism may not use every step.

## Reaction sequence 1
1. Acetyl-CoA <=> Acetyl phosphate. Acetyl-CoA + Orthophosphate <=> CoA + Acetyl phosphate (R00230, EC 2.3.1.8). Catalysed by phosphate acetyltransferase: pta (ATR_1503).
2. Acetyl phosphate <=> Acetate. ATP + Acetate <=> ADP + Acetyl phosphate (R00315, EC 2.7.2.1). Catalysed by acetate kinase: ackA1 (ATR_1502), ackA2 (ATR_1504).

## Reaction sequence 2 (genes listed for only part of it)
1. Acetyl-CoA => Pyruvate. 2 Reduced ferredoxin + Acetyl-CoA + CO2 + 2 H+ <=> 2 Oxidized ferredoxin + Pyruvate + CoA (R01196, EC 1.2.7.11). Catalysed by 2-oxoglutarate/2-oxoacid ferredoxin oxidoreductase subunit alpha: oorA (ATR_1078); 2-oxoglutarate/2-oxoacid ferredoxin oxidoreductase subunit beta: oorB (ATR_1079).
2. Pyruvate => Phosphoenolpyruvate. Reaction R00199 or R00206. No gene is listed for this step.
3. Phosphoenolpyruvate => Oxaloacetate. Reaction R00345. No gene is listed for this step.
Alternative to steps 2-3: Pyruvate => Oxaloacetate. ATP + Pyruvate + HCO3- <=> ADP + Orthophosphate + Oxaloacetate (R00344, EC 6.4.1.1). Catalysed by pyruvate carboxylase subunit A: pycA (ATR_0674); pyruvate carboxylase subunit B: ATR_0223.
4. Oxaloacetate => (S)-Malate. (S)-Malate + NAD+ <=> Oxaloacetate + NADH + H+ (R00342, EC 1.1.1.37). Catalysed by malate dehydrogenase: mdh (ATR_1033).
5. (S)-Malate <=> Fumarate. (S)-Malate <=> Fumarate + H2O (R01082, EC 4.2.1.2). Catalysed by fumarate hydratase, class I: fumA (ATR_1701).
6. Fumarate <=> Succinate. Quinone + Succinate <=> Hydroquinone + Fumarate (R02164, EC 1.3.5.1). Catalysed by succinate dehydrogenase flavoprotein subunit: frdA (ATR_0351); succinate dehydrogenase iron-sulfur subunit: frdB (ATR_0350); succinate dehydrogenase subunit C: frdC (ATR_0352).
7. Succinate => Succinyl-CoA. Reaction R00405. No gene is listed for this step.
8. Succinyl-CoA => 2-Oxoglutarate. 2 Reduced ferredoxin + Succinyl-CoA + CO2 + 2 H+ <=> 2 Oxidized ferredoxin + 2-Oxoglutarate + CoA (R01197, EC 1.2.7.11, 1.2.7.3). Catalysed by 2-oxoglutarate/2-oxoacid ferredoxin oxidoreductase subunit alpha: oorA; 2-oxoglutarate/2-oxoacid ferredoxin oxidoreductase subunit beta: oorB; 2-oxoglutarate ferredoxin oxidoreductase subunit delta: oorD (ATR_1077); 2-oxoglutarate ferredoxin oxidoreductase subunit gamma: oorC (ATR_1080).
9. 2-Oxoglutarate => Isocitrate. Isocitrate + NADP+ <=> 2-Oxoglutarate + CO2 + NADPH + H+ (R00267, EC 1.1.1.42). Catalysed by isocitrate dehydrogenase: icd (ATR_1032).
10. Isocitrate => cis-Aconitate. Isocitrate <=> cis-Aconitate + H2O (R01900, EC 4.2.1.3). Catalysed by aconitate hydratase 2 / 2-methylisocitrate dehydratase: acnB (ATR_1246).
11. cis-Aconitate => Citrate. Citrate <=> cis-Aconitate + H2O (R01325, EC 4.2.1.3). Catalysed by aconitate hydratase 2 / 2-methylisocitrate dehydratase: acnB.
12. Citrate => (3S)-Citryl-CoA. Reaction R01322. No gene is listed for this step.
13. (3S)-Citryl-CoA => Oxaloacetate + Acetyl-CoA. Reaction R00354. No gene is listed for this step.

## Further reactions
Acetyl-CoA => Malonyl-CoA. ATP + Acetyl-CoA + HCO3- <=> ADP + Orthophosphate + Malonyl-CoA (R00742, EC 6.4.1.2). Catalysed by acetyl-CoA carboxylase, biotin carboxylase subunit: accC (ATR_0048); acetyl-CoA carboxylase carboxyl transferase subunit alpha: accA (ATR_1743); acetyl-CoA carboxylase carboxyl transferase subunit beta: accD (ATR_1533); acetyl-CoA carboxylase biotin carboxyl carrier protein: accB (ATR_0049).
L-erythro-3-Methylmalyl-CoA => 2-Methylfumaryl-CoA. L-erythro-3-Methylmalyl-CoA <=> 2-Methylfumaryl-CoA + H2O (R05076, EC 4.2.1.148). Catalysed by 2-methylfumaryl-CoA hydratase: ATR_1699.
10-Formyltetrahydrofolate => 5,10-Methenyltetrahydrofolate. 5,10-Methenyltetrahydrofolate + H2O <=> 10-Formyltetrahydrofolate + H+ (R01655, EC 3.5.4.9). Catalysed by methylenetetrahydrofolate dehydrogenase (NADP+) / methenyltetrahydrofolate cyclohydrolase: folD (ATR_1552).
5,10-Methenyltetrahydrofolate => 5,10-Methylenetetrahydrofolate. 5,10-Methylenetetrahydrofolate + NADP+ <=> 5,10-Methenyltetrahydrofolate + NADPH (R01220, EC 1.5.1.5). Catalysed by methylenetetrahydrofolate dehydrogenase (NADP+) / methenyltetrahydrofolate cyclohydrolase: folD.
Acetate => Acetyl-CoA. ATP + Acetate + CoA <=> AMP + Diphosphate + Acetyl-CoA (R00235, EC 6.2.1.1). Catalysed by acetyl-CoA synthetase: ATR_1698.

This pathway is Carbon fixation pathways in prokaryotes - Aliarcobacter trophiarum.
KEGG pathway atp00720
Class: Metabolism > Energy metabolism

## Modules complete in this genome
Phosphate acetyltransferase-acetate kinase pathway, acetyl-CoA => acetate (M00579)
